MapMan bin: Coenzyme metabolism > iron-sulfur cluster assembly machinery > mitochondrial ISC system > assembly phase > scaffold protein (ISU)
Species: Manihot esculenta
Database: MapMan bin assignment (MapMan store resource 540)
Identifier: 7.11.2.1.2
Parent bin: Coenzyme metabolism > iron-sulfur cluster assembly machinery > mitochondrial ISC system > assembly phase

Genes assigned to this bin (2):
- LOC110618021 (iron-sulfur cluster assembly protein 1)
- manes.14g065100
